One carbon pool by folate - Borrelia coriaceae
KEGG pathway bcoi00670
Organism: Borrelia coriaceae (Prokaryotes > Bacteria > Spirochaetota > Borrelia)
The steps and any description are KEGG's general ones. This genome's genes are matched to them by orthology.
Only part of this genome's gene assignments is listed here.
Class: Metabolism > Metabolism of cofactors and vitamins

[Reactions]
Tetrahydrofolate <=> 5,10-Methylenetetrahydrofolate. 5,10-Methylenetetrahydrofolate + Glycine + H2O <=> Tetrahydrofolate + L-Serine (R00945, EC 2.1.2.1). Catalysed by glycine hydroxymethyltransferase: bcCo53_000597.
L-Methionine => S-Adenosyl-L-methionine. Orthophosphate + Diphosphate + S-Adenosyl-L-methionine <=> ATP + L-Methionine + H2O (R00177, EC 2.5.1.6). Catalysed by S-adenosylmethionine synthetase: metK (bcCo53_000367).
